Organism: Eggerthella lenta DSM 2243, genome GCF_000024265.1 (Actinomycetota); 1 of 11 orthologous groups of one pathway present.

- Gad, Gluconate dehydratase (COG4948; EC 4.2.1.39): ELEN_RS14895 (WP_009608504.1, 955 aa)
Not found in this genome: Gdh (COG1063), Gld (COG2303), Gnl (COG3386), GntK (COG3265), GntF (COG1070), CutA (COG1529), CutB (COG1319), CutC (COG2080), GckA (COG2379), GarK (COG1929)

Pathway or system: Non-phosphorylated Entner-Doudoroff pathway.
